NF-kappa B signaling pathway - Bubalus kerabau (carabao)
KEGG pathway bke04064
Organism: Bubalus kerabau (carabao) (Eukaryotes > Animals > Mammals > Artiodactyla)
Derived from the reference map by orthology, which does not show that the pathway is active here.
Only part of this genome's gene assignments is listed here.
Class: Environmental Information Processing > Signal transduction

Interactions and regulation (reference wiring, genes placed by orthology):
- Key: -> activation, -| inhibition, => induced expression, =| repressed expression, --- binding, -+- dissociation, ..> indirect effect, -/- lost interaction, ... state change.
- LAT -> PLCG1
- PRKCQ -> CARD10/CARD11/CARD14 (phosphorylation)
- IL1B -> IL1R1
- IL1R1 -> the complex of IRAK1/IRAK4 + MYD88 + TRAF6
- the complex of IRAK1/IRAK4 + MYD88 + TRAF6 -> the complex of TAB1/TAB2/TAB3 + MAP3K7
- SYK -> BTK (phosphorylation)
- the complex of BTK + BLNK -> PLCG2
- PRKCB -> CARD10/CARD11/CARD14 (phosphorylation)
- TNF -> TNFRSF1A
- TNFRSF1A -> the complex of TRAF2/TRAF5 + RIPK1 + TRADD
- the complex of TRAF2/TRAF5 + RIPK1 + TRADD -> the complex of TAB1/TAB2/TAB3 + MAP3K7
- EDA -> EDAR
- EDA -> EDA2R
- EDA2R --- the complex of TRAF3 + TRAF6
- the complex of TRAF3 + TRAF6 -> the complex of TAB1/TAB2/TAB3 + MAP3K7
- BIRC2/BIRC3 ubiquitinates RIPK1
- CYLD -| TRAF6
- TRAF6 -> the complex of TAB1/TAB2/TAB3 + MAP3K7
- MAP3K7 -> IKBKB (phosphorylation)
- IKBKB phosphorylates NFKBIA
- NFKBIA -+- the complex of NFKB1 + RELA
- the complex of NFKB1 + RELA => BIRC2/BIRC3; XIAP; BCL2L1; BCL2; GADD45B/GADD45G/GADD45A; TRAF1/TRAF2; NFKB2; CXCL8; IL1B; TNF; TNFAIP3; NFKBIA; PTGS2; 129651402 [CCL4]; 129657279 [CXCL1_2_3]
- NFKB1 => CFLAR
- CD14 -> TLR4
- TLR4 -> the complex of TIRAP + MYD88; TICAM1
- TICAM1 -> the complex of RIPK1 + TRAF6
- the complex of RIPK1 + TRAF6 -> the complex of TAB1/TAB2/TAB3 + MAP3K7
- the complex of TIRAP + MYD88 -> the complex of IRAK1/IRAK4 + TRAF6
- the complex of IRAK1/IRAK4 + TRAF6 -> the complex of TAB1/TAB2/TAB3 + MAP3K7
- TRIM25/129650777 [TRIM25] ubiquitinates RIGI
- RIGI -> TRAF2/TRAF6
- TRAF2/TRAF6 -> the complex of TAB1/TAB2/TAB3 + MAP3K7
- PPP1R13L -| RELA
- CD40LG -> CD40
- CD40 --- TRAF6; the complex of TRAF2 + TRAF3
- the complex of TRAF2 + TRAF3 -> MAP3K14
- MAP3K14 -> CHUK (phosphorylation)
- CHUK -> NFKB2 (phosphorylation)
- BIRC2/BIRC3 ubiquitinates TRAF3
- CSNK2B phosphorylates NFKBIA
- NFKBIA -+- the complex of NFKB1 + RELA
- the complex of NFKB1 + RELA => BCL2L1
- NFKBIA -+- the complex of NFKB1 + RELA
- the complex of NFKB1 + RELA => PLAU; BCL2L1
- TNFSF11 -> TNFRSF11A
- TNFRSF11A --- the complex of TRAF6 + TRAF2
- the complex of TRAF6 + TRAF2 -> MAP3K14; the complex of TAB1/TAB2/TAB3 + MAP3K7
- TNFSF14 -> LTBR
- LTBR --- the complex of TRAF2 + TRAF5; the complex of TRAF2 + TRAF3
- the complex of TRAF2 + TRAF5 -> MAP3K14
- MAP3K14 -> the complex of TAB1/TAB2/TAB3 + MAP3K7
- the complex of TRAF2 + TRAF3 -> MAP3K14
- TNFSF13B -> TNFRSF13C
- TNFRSF13C --- the complex of TRAF2 + TRAF3
- the complex of TRAF2 + TRAF3 -> MAP3K14; BTK
- BTK -> the complex of IKBKG + CHUK + IKBKB
- EDA2R --- the complex of TRAF3 + TRAF6
- the complex of TRAF3 + TRAF6 -> MAP3K14
- NFKB2 => CCL19; CXCL12; TNFSF13B; 129625677 [ICAM1]

Genes:
- PLCG1 (129625944): phosphatidylinositol phospholipase C, gamma-1 [K01116; EC 3.1.4.11]
- PLAU (129620478): urokinase plasminogen activator [K01348; EC 3.4.21.73]
- BCL2 (129636234): apoptosis regulator Bcl-2 [K02161]
- NFKB1 (129657537): nuclear factor NF-kappa-B p105 subunit [K02580]
- RIPK1 (129645375): receptor-interacting serine/threonine-protein kinase 1 [K02861; EC 2.7.11.1]
- CSNK2B (129645735): casein kinase II subunit beta [K03115]
- TNF (129647542): tumor necrosis factor superfamily, member 2 [K03156]
- TNFRSF1A (129643811): tumor necrosis factor receptor superfamily member 1A [K03158]
- LTBR (129643818): lymphotoxin beta receptor TNFR superfamily member 3 [K03159]
- CD40 (129626029): tumor necrosis factor receptor superfamily member 5 [K03160]
- CD40LG (129639445): tumor necrosis factor ligand superfamily member 5 [K03161]
- TRADD (129631798): tumor necrosis factor receptor type 1-associated DEATH domain protein [K03171]
- TRAF1 (129650724): TNF receptor-associated factor 1 [K03172]
- TRAF2 (129623754): TNF receptor-associated factor 2 [K03173; EC 2.3.2.27]
- TRAF3 (129634159): TNF receptor-associated factor 3 [K03174]
- TRAF6 (129629321): TNF receptor-associated factor 6 [K03175; EC 2.3.2.27]
- IL1R1 (129622802): interleukin 1 receptor type I [K04386]
- CD14 (129633696): monocyte differentiation antigen CD14 [K04391]
- GADD45B (129642090): growth arrest and DNA-damage-inducible protein [K04402]
- GADD45G (129650531): growth arrest and DNA-damage-inducible protein [K04402]
- GADD45A (129655295): growth arrest and DNA-damage-inducible protein [K04402]
- TAB1 (129642410): TAK1-binding protein 1 [K04403]
- TAB2 (129620132): TAK1-binding protein 2 [K04404]
- MAP3K7 (129619945): mitogen-activated protein kinase kinase kinase 7 [K04427; EC 2.7.11.25]
- MAP3K14 (129648882): mitogen-activated protein kinase kinase kinase 14 [K04466; EC 2.7.11.25]
- CHUK (129636846): inhibitor of nuclear factor kappa-B kinase subunit alpha [K04467; EC 2.7.11.10]
- NFKB2 (129636761): nuclear factor of kappa light polypeptide gene enhancer in B-cells 2 [K04469]
- IL1B (129622427): interleukin 1 beta [K04519]
- BCL2L1 (129625823): Bcl-2-like 1 (apoptosis regulator Bcl-X) [K04570]
- CFLAR (129646628): CASP8 and FADD-like apoptosis regulator [K04724]
- XIAP (129639895): E3 ubiquitin-protein ligase XIAP [K04725; EC 2.3.2.27]
- ATM (129628377): serine-protein kinase ATM [K04728; EC 2.7.11.1]
- MYD88 (129635171): myeloid differentiation primary response protein MyD88 [K04729]
- IRAK1 (129639749): interleukin-1 receptor-associated kinase 1 [K04730; EC 2.7.11.1]
- IRAK4 (129652580): interleukin-1 receptor-associated kinase 4 [K04733; EC 2.7.11.1]
- NFKBIA (129634376): NF-kappa-B inhibitor alpha [K04734]
- RELA (129652322): transcription factor p65 [K04735]
- TNFRSF11A (129636072): tumor necrosis factor receptor superfamily member 11A [K05147]
- TNFRSF13C (129641307): tumor necrosis factor receptor superfamily member 13C [K05151]
- EDAR (129622418): tumor necrosis factor receptor superfamily member EDAR [K05162]
- EDA2R (129639893): tumor necrosis factor receptor superfamily member 27 [K05163]
- LBP (129625083): lipopolysaccharide-binding protein [K05399]
- 129625934: lipopolysaccharide-binding protein [K05399]
- LY96 (129626814): lymphocyte antigen 96 [K05400]
- TIRAP (129652517): toll-interleukin 1 receptor (TIR) domain-containing adaptor protein [K05403]
- TNFSF11 (129624296): tumor necrosis factor ligand superfamily member 11 [K05473]
- TNFSF13B (129624202): tumor necrosis factor ligand superfamily member 13B [K05476]
- TNFSF14 (129642054): tumor necrosis factor ligand superfamily member 14 [K05477]
- EDA (129639435): ectodysplasin-A [K05480]
- 129657279: growth-regulated protein homolog gamma [K05505]
- CCL19 (129651671): C-C motif chemokine 19 [K05512]
- TICAM1 (129642069): toll-like receptor adapter molecule 1 [K05842]
- LYN (129626690): tyrosine-protein kinase Lyn [K05854; EC 2.7.10.2]
- SYK (129650528): spleen tyrosine kinase [K05855; EC 2.7.10.2]
- LCK (129647895): lymphocyte cell-specific protein tyrosine kinase [K05856; EC 2.7.10.2]
- PLCG2 (129630901): phosphatidylinositol phospholipase C, gamma-2 [K05859; EC 3.1.4.11]
- 129625677: intercellular adhesion molecule 1 [K06490]
- IKBKB (129642972): inhibitor of nuclear factor kappa-B kinase subunit beta [K07209; EC 2.7.11.10]
- IKBKG (129639558): inhibitor of nuclear factor kappa-B kinase subunit gamma [K07210]
- LAT (129637562): linker for activation of T cells family member 1 [K07362]
- CARD11 (129637379): caspase recruitment domain-containing protein 11 [K07367]
- BCL10 (129655200): B-cell CLL/lymphoma 10 [K07368]
- MALT1 (129636272): mucosa-associated lymphoid tissue lymphoma translocation protein 1 [K07369; EC 3.4.22.-]
- BTK (129639810): Bruton agammaglobulinemia tyrosine kinase [K07370; EC 2.7.10.2]
- BLNK (129637104): B-cell linker protein [K07371]
- CYLD (129631946): ubiquitin carboxyl-terminal hydrolase CYLD [K08601; EC 3.4.19.12]
- TRAF5 (129653405): TNF receptor-associated factor 5 [K09849]
- CXCL8 (129657274): interleukin 8 [K10030]
- CXCL12 (129621972): C-X-C motif chemokine 12 [K10031]
- PIDD1 (129653545): leucine-rich repeats and death domain-containing protein [K10130]
- TLR4 (129650714): toll-like receptor 4 [K10160]
- UBE2I (129637490): ubiquitin-conjugating enzyme E2 I [K10577]
- TRIM25 (129649760): tripartite motif-containing protein 25 [K10652; EC 2.3.2.27]
- 129650777: tripartite motif-containing protein 25 [K10652; EC 2.3.2.27]
- TNFAIP3 (129620064): tumor necrosis factor, alpha-induced protein 3 [K11859; EC 3.4.19.12]
- PTGS2 (129653372): prostaglandin-endoperoxide synthase 2 [K11987; EC 1.14.99.1]
- RIGI (129649863): ATP-dependent RNA helicase DDX58 [K12646; EC 5.6.2.6]
- TAB3 (129639237): TAK1-binding protein 3 [K12793]
- 129651402: C-C motif chemokine 4 [K12964]
- BIRC2 (129628094): baculoviral IAP repeat-containing protein 2/3 [K16060]
- BIRC3 (129628097): baculoviral IAP repeat-containing protein 2/3 [K16060]
- PIAS4 (129627612): E3 SUMO-protein ligase PIAS4 [K16065; EC 2.3.2.27]
- ERC1 (129643377): ELKS/RAB6-interacting/CAST family member 1 [K16072]
- PRKCQ (129625335): novel protein kinase C theta type [K18052; EC 2.7.11.13]
- PRKCB (129637479): classical protein kinase C beta type [K19662; EC 2.7.11.13]
- CARD10 (129646968): caspase recruitment domain-containing protein 10 [K20912]
- CARD14 (129648726): caspase recruitment domain-containing protein 14 [K20913]
- PARP1 (129652919): poly [ADP-ribose] polymerase 1 [K24070; EC 2.4.2.30]
- PPP1R13L (129631586): RelA-associated inhibitor [K27356]
